NAD(+) biosynthesis in Epichloe festucae Fl1

Class: Cofactor biosynthesis. Proteins placed by automatic annotation (unreviewed entries).

Sub-pathway: nicotinate D-ribonucleotide from nicotinate
Step 1 of 1: nicotinate phosphoribosyltransferase (EC 6.3.4.21). Genes: C2857_007556 (A0A7S9KMM0)
  5-phospho-alpha-D-ribose 1-diphosphate + nicotinate + ATP + H2O = nicotinate beta-D-ribonucleotide + ADP + phosphate + diphosphate [RHEA:36163]

Sub-pathway: quinolinate from L-kynurenine
Step 1 of 3: kynurenine 3-monooxygenase (EC 1.14.13.9). Genes: NIC3 (C2857_002064, A0A7S9KNG9)
  L-kynurenine + NADPH + O2 + H(+) = 3-hydroxy-L-kynurenine + NADP(+) + H2O [RHEA:20545]
Step 2 of 3: kynureninase (EC 3.7.1.3). Genes: KYN1 (C2857_007714, A0A7S9KMR6)
  L-kynurenine + H2O = anthranilate + L-alanine + H(+) [RHEA:16813]
  3-hydroxy-L-kynurenine + H2O = 3-hydroxyanthranilate + L-alanine + H(+) [RHEA:25143]
Step 3 of 3: 3-hydroxyanthranilate 3,4-dioxygenase (EC 1.13.11.6). Genes: BNA1 (C2857_005043, A0A7S9PVW2)
  3-hydroxyanthranilate + O2 = (2Z,4Z)-2-amino-3-carboxymuconate 6-semialdehyde [RHEA:17953]

Sub-pathway: nicotinate D-ribonucleotide from quinolinate
Step 1 of 1: nicotinate-nucleotide diphosphorylase (carboxylating) (EC 2.4.2.19). Genes: C2857_005237 (A0A7S9KPQ2)
  nicotinate beta-D-ribonucleotide + CO2 + diphosphate = quinolinate + 5-phospho-alpha-D-ribose 1-diphosphate + 2 H(+) [RHEA:12733]

Sub-pathway: deamido-NAD(+) from nicotinate D-ribonucleotide
Step 1 of 1: nicotinate-nucleotide adenylyltransferase (EC 2.7.7.18); nicotinamide-nucleotide adenylyltransferase (EC 2.7.7.1). Genes: C2857_005785 (A0A7S9PSR9)
  nicotinate beta-D-ribonucleotide + ATP + H(+) = deamido-NAD(+) + diphosphate [RHEA:22860]
  beta-nicotinamide D-ribonucleotide + ATP + H(+) = diphosphate + NAD(+) [RHEA:21360]

Sub-pathway: NAD(+) from deamido-NAD(+) (L-Gln route)
Step 1 of 1: NAD(+) synthase (glutamine-hydrolyzing) (EC 6.3.5.1). Genes: QNS1 (C2857_005718, A0A7S9KT03)
  deamido-NAD(+) + L-glutamine + ATP + H2O = L-glutamate + AMP + diphosphate + NAD(+) + H(+) [RHEA:24384]
